Organism: Glycine max
Source: MapMan bin assignment (PLAZA 5.0)

Genes assigned to this bin (2):
- LOC100786533 (eukaryotic translation initiation factor 3 subunit L)
- LOC100804691 (eukaryotic translation initiation factor 3 subunit L)

MapMan bin: Protein biosynthesis > translation initiation > Pre-Initiation Complex (PIC) module > eIF3 mRNA-to-PIC binding complex > component eIF3l
Identifier: 17.4.1.3.12
Parent bin: Protein biosynthesis > translation initiation > Pre-Initiation Complex (PIC) module > eIF3 mRNA-to-PIC binding complex
